EMBL GEMs Nocardiopsis dassonvillei subsp dassonvillei DSM 43111: Glutamate metabolism
Organism: Nocardiopsis dassonvillei subsp dassonvillei DSM 43111
4 reactions and 5 genes.
The model file names no subsystems; reactions are grouped by the subsystem or pathway that their identifiers have in BiGG, VMH, KEGG or MetaCyc, so a group may be only a fragment of its pathway.

1. Glutaminase (GLUN), EC 6.3.5.5
   L-Glutamine + H2O => L-Glutamate + Ammonium  (cytosol)
   Genes: ACSUPP_RS13925

2. Glutamate dehydrogenase  NAD (GLUDxi), EC 1.4.1.4
   L-Glutamate + H2O + Nicotinamide adenine dinucleotide => 2-Oxoglutarate + H+ + Nicotinamide adenine dinucleotide - reduced + Ammonium  (cytosol)
   Genes: ACSUPP_RS17380

3. Glutamate dehydrogenase (NADP) (GLUDy), EC 1.4.1.4
   L-Glutamate + H2O + Nicotinamide adenine dinucleotide phosphate <=> 2-Oxoglutarate + H+ + Nicotinamide adenine dinucleotide phosphate - reduced + Ammonium  (cytosol)
   Genes: gdhA

4. Glutamate synthase (NADPH) (GLUSy), EC 1.4.1.13
   2-Oxoglutarate + L-Glutamine + H+ + Nicotinamide adenine dinucleotide phosphate - reduced => 2 L-Glutamate + Nicotinamide adenine dinucleotide phosphate  (cytosol)
   Genes: WP_013154180.1 and WP_013154181.1

Genes: ACSUPP_RS17380, gdhA, ACSUPP_RS13925, WP_013154180.1, WP_013154181.1